# Lysine biosynthesis - Bombilactobacillus folatiphilus
KEGG pathway bfp00300
Organism: Bombilactobacillus folatiphilus (Prokaryotes > Bacteria > Bacilli > Bombilactobacillus)
The steps and any description are KEGG's general ones. This genome's genes are matched to them by orthology.
Only part of this genome's gene assignments is listed here.
Class: Metabolism > Amino acid metabolism

## Lysine biosynthesis, succinyl-DAP pathway, aspartate => lysine (module M00016, partly present)
Step 1: L-Aspartate => 4-Phospho-L-aspartate. ATP + L-Aspartate <=> ADP + 4-Phospho-L-aspartate (R00480, EC 2.7.2.4). Catalysed by aspartate kinase: MOO45_02385.
Step 2: 4-Phospho-L-aspartate => L-Aspartate 4-semialdehyde. L-Aspartate 4-semialdehyde + Orthophosphate + NADP+ <=> 4-Phospho-L-aspartate + NADPH + H+ (R02291, EC 1.2.1.11). Catalysed by aspartate-semialdehyde dehydrogenase: MOO45_02420.
Step 3: L-Aspartate 4-semialdehyde => (2S,4S)-4-Hydroxy-2,3,4,5-tetrahydrodipicolinate. L-Aspartate 4-semialdehyde + Pyruvate <=> (2S,4S)-4-Hydroxy-2,3,4,5-tetrahydrodipicolinate + H2O (R10147, EC 4.3.3.7). Catalysed by 4-hydroxy-tetrahydrodipicolinate synthase: dapA (MOO45_02405).
Step 4: (2S,4S)-4-Hydroxy-2,3,4,5-tetrahydrodipicolinate => 2,3,4,5-Tetrahydrodipicolinate. 2,3,4,5-Tetrahydrodipicolinate + NAD+ + H2O <=> (2S,4S)-4-Hydroxy-2,3,4,5-tetrahydrodipicolinate + NADH + H+ (R04198, EC 1.17.1.8). Catalysed by 4-hydroxy-tetrahydrodipicolinate reductase: dapB (MOO45_02410). Alternatively: 2,3,4,5-Tetrahydrodipicolinate + NADP+ + H2O <=> (2S,4S)-4-Hydroxy-2,3,4,5-tetrahydrodipicolinate + NADPH + H+ (R04199, EC 1.17.1.8). Catalysed by 4-hydroxy-tetrahydrodipicolinate reductase: dapB.
Step 5: 2,3,4,5-Tetrahydrodipicolinate => N-Succinyl-2-L-amino-6-oxoheptanedioate. Succinyl-CoA + 2,3,4,5-Tetrahydrodipicolinate + H2O <=> CoA + N-Succinyl-2-L-amino-6-oxoheptanedioate (R04365, EC 2.3.1.117). Catalysed by 2,3,4,5-tetrahydropyridine-2,6-dicarboxylate N-succinyltransferase: dapD (MOO45_02395).
Step 6: N-Succinyl-2-L-amino-6-oxoheptanedioate <=> N-Succinyl-LL-2,6-diaminoheptanedioate. Reaction R04475.
Step 7: N-Succinyl-LL-2,6-diaminoheptanedioate => LL-2,6-Diaminoheptanedioate. N-Succinyl-LL-2,6-diaminoheptanedioate + H2O <=> Succinate + LL-2,6-Diaminoheptanedioate (R02734, EC 3.5.1.18). Catalysed by succinyl-diaminopimelate desuccinylase: MOO45_04480, MOO45_06760.
Step 8: LL-2,6-Diaminoheptanedioate <=> meso-2,6-Diaminoheptanedioate (R02735, EC 5.1.1.7). Catalysed by diaminopimelate epimerase: dapF (MOO45_02380).
Step 9: meso-2,6-Diaminoheptanedioate => L-Lysine. meso-2,6-Diaminoheptanedioate <=> L-Lysine + CO2 (R00451, EC 4.1.1.20). Catalysed by diaminopimelate decarboxylase: lysA (MOO45_02390).

## Further reactions
  N6-Acetyl-LL-2,6-diaminoheptanedioate <=> LL-2,6-Diaminoheptanedioate. N6-Acetyl-LL-2,6-diaminoheptanedioate + H2O <=> Acetate + LL-2,6-Diaminoheptanedioate (R02733, EC 3.5.1.47). Catalysed by N-acetyldiaminopimelate deacetylase: MOO45_02400.
  meso-2,6-Diaminoheptanedioate => UDP-N-acetylmuramoyl-L-alanyl-gamma-D-glutamyl-meso-2,6-diaminopimelate. ATP + UDP-N-acetylmuramoyl-L-alanyl-D-glutamate + meso-2,6-Diaminoheptanedioate <=> ADP + Orthophosphate + UDP-N-acetylmuramoyl-L-alanyl-gamma-D-glutamyl-meso-2,6-diaminopimelate (R02788, EC 6.3.2.13). Catalysed by UDP-N-acetylmuramoyl-L-alanyl-D-glutamate--2,6-diaminopimelate ligase: MOO45_07600.
  UDP-N-acetylmuramoyl-L-alanyl-gamma-D-glutamyl-meso-2,6-diaminopimelate => UDP-N-acetylmuramoyl-L-alanyl-D-glutamyl-6-carboxy-L-lysyl-D-alanyl-D-alanine. ATP + UDP-N-acetylmuramoyl-L-alanyl-gamma-D-glutamyl-meso-2,6-diaminopimelate + D-Alanyl-D-alanine <=> ADP + Orthophosphate + UDP-N-acetylmuramoyl-L-alanyl-D-glutamyl-6-carboxy-L-lysyl-D-alanyl-D-alanine (R04617, EC 6.3.2.10). Catalysed by UDP-N-acetylmuramoyl-tripeptide--D-alanyl-D-alanine ligase: MOO45_01085.
